A KEGG organism pathway
Organism: Natronorubrum bangense (Prokaryotes > Archaea > Methanobacteriota > Natronorubrum)
Genes are placed on KEGG's reference pathway by orthology. The organism may not use every step.

## Genes
- DV706_09315: excinuclease ABC subunit UvrA [K03701]
- DV706_07610: excinuclease ABC subunit UvrB [K03702]
- DV706_07560: excinuclease ABC subunit C [K03703]
- DV706_03830: ATP-dependent helicase [K03657; EC 5.6.2.4]
- DV706_07525: DNA ligase (NAD(+)) LigA [K01972; EC 6.5.1.2]
- DV706_19790: DEAD/DEAH box helicase [K10843; EC 5.6.2.4]
- DV706_07655: ATP-dependent DNA helicase [K10844; EC 5.6.2.3]
- DV706_06780: ATP-dependent DNA helicase [K10844; EC 5.6.2.3]
- DV706_08190: single-stranded DNA binding protein [K07466]
- DV706_05750: DNA polymerase sliding clamp [K04802]
- DV706_14495: ATP-dependent DNA ligase [K10747; EC 6.5.1.1, 6.5.1.6, 6.5.1.7]

This pathway is Nucleotide excision repair - Natronorubrum bangense.
KEGG pathway nbg03420
Class: Genetic Information Processing > Replication and repair

Nucleotide excision repair (NER) is a mechanism to recognize and repair bulky DNA damage caused by compounds, environmental carcinogens, and exposure to UV-light. In humans hereditary defects in the NER pathway are linked to at least three diseases: xeroderma pigmentosum (XP), Cockayne syndrome (CS), and trichothiodystrophy (TTD). The repair of damaged DNA involves at least 30 polypeptides within two different sub-pathways of NER known as transcription-coupled repair (TCR-NER) and global genome repair (GGR-NER). TCR refers to the expedited repair of lesions located in the actively transcribed strand of genes by RNA polymerase II (RNAP II). In GGR-NER the first step of damage recognition involves XPC-hHR23B complex together with XPE complex (in prokaryotes, uvrAB complex). The following steps of GGR-NER and TCR-NER are similar.
